MapMan bin: Protein homeostasis > ubiquitin-proteasome system > ubiquitin-fold protein conjugation > ubiquitin conjugation (ubiquitylation) > ubiquitin-ligase E3 activities > U-Box E3 ligase activities > group-III ligase
Species: Actinidia chinensis
Database: MapMan bin assignment (PLAZA 5.0)
Identifier: 19.2.2.1.4.2.2
Parent bin: Protein homeostasis > ubiquitin-proteasome system > ubiquitin-fold protein conjugation > ubiquitin conjugation (ubiquitylation) > ubiquitin-ligase E3 activities > U-Box E3 ligase activities

Genes assigned to this bin (22):
- Actinidia12416
- Actinidia09826
- Actinidia37751
- Actinidia10215
- Actinidia38431
- Actinidia36425
- Actinidia06184
- Actinidia11968
- Actinidia24255
- Actinidia06644
- Actinidia10667
- Actinidia26804
- Actinidia17190
- Actinidia07278
- Actinidia24256
- Actinidia15149
- Actinidia34052
- Actinidia06478
- Actinidia19300
- Actinidia30972
- Actinidia37750
- Actinidia07279
